A KEGG organism pathway
Organism: Pan paniscus (bonobo) (Eukaryotes > Animals > Mammals > Primates)
Projected from a reference pathway through KEGG orthologs, so not all of it need apply to this organism.

[Interactions and regulation (reference wiring, genes placed by orthology)]
- LAMA1/LAMA2 binds DAG1.
- DAG1 binds DAG1.
- DAG1 binds the complex of SGCD + SGCG/SGCZ + SGCB + SGCA/SGCE.
- 100970186 [IGH] group (100970186 [IGH], 100979030 [IGH], 100983622 [IGH], 100989153 [IGH], 103785315 [IGH], 103785316 [IGH], 117975722 [IGH], 117975725 [IGH]) activates ADRB1.
- ADRB1 activates GNAS/117974231 [GNAS].
- GNAS/117974231 [GNAS] activates ADCY1 group (ADCY1, ADCY2, ADCY3, ADCY4, ADCY5, ADCY6, ADCY7, ADCY8, ADCY9).
- ADCY1 group activates 3',5'-Cyclic AMP.
- 3',5'-Cyclic AMP activates PRKACA/PRKACB/PRKACG.
- PRKACA/PRKACB/PRKACG activates CACNA1C group (CACNA1C, CACNA1D, CACNA1F, CACNA1S, CACNB1, CACNB2, CACNB3, CACNB4, CACNA2D1, CACNA2D2, CACNA2D3, CACNA2D4, CACNG1, CACNG2, CACNG3, CACNG4, CACNG5, CACNG6, CACNG7, CACNG8) and RYR2 by phosphorylation.
- PRKACA/PRKACB/PRKACG inhibits PLN by phosphorylation.
- PLN inhibits ATP2A2/ATP2A3/ATP2A1.
- The complex of ITGA1 group (ITGA1, ITGA2, ITGA2B, ITGA3, ITGA4, ITGA5, ITGA6, ITGA7, ITGA8, ITGA9, ITGA10, ITGA11, ITGAV) + ITGB1 group (ITGB1, ITGB3, ITGB4, ITGB5, ITGB6, ITGB7, ITGB8) binds ACTG1 group (ACTG1, ACTB, 100987964 [ACTB_G1], 100990579 [ACTB_G1], 103784606 [ACTB_G1]).
- SSPN binds the complex of SGCD + SGCG/SGCZ + SGCB + SGCA/SGCE.
- CAV3 binds NOS1.
- NOS1 binds the complex of SNTA1/SNTB1/SNTB2 + DTNA.
- TNNC1 binds TNNI3 and TNNT2.
- TNNT2 binds TNNI3 and TPM1 group (TPM1, TPM2, TPM3, TPM4, 100979041 [TPM3], 103786661 [TPM3], 100989077 [TPM4], 117975372 [TPM4]).
- TNNI3 binds 100987752 [ACTC1].
- 100987752 [ACTC1] binds TPM1 group and MYH6/100978529 [MYH6_7].
- MYH6/100978529 [MYH6_7] binds MYL3 and MYL2.
- MYBPC3 binds MYH6/100978529 [MYH6_7].

[Genes]
- TNF (100977674): tumor necrosis factor [K03156]
- ADRB1 (100978740): beta-1 adrenergic receptor [K04141]
- PRKACA (100968237): cAMP-dependent protein kinase catalytic subunit alpha isoform X1 [K04345; EC 2.7.11.11]
- PRKACB (100970917): cAMP-dependent protein kinase catalytic subunit beta isoform X1 [K04345; EC 2.7.11.11]
- PRKACG (100982589): cAMP-dependent protein kinase catalytic subunit gamma [K04345; EC 2.7.11.11]
- GNAS (100990650): guanine nucleotide-binding protein G(s) subunit alpha isoform X2 [K04632]
- 117974231: neuroendocrine secretory protein 55 [K04632]
- CACNA1C (100971701): voltage-dependent L-type calcium channel subunit alpha-1C isoform X6 [K04850]
- CACNA1D (100975108): voltage-dependent L-type calcium channel subunit alpha-1D isoform X4 [K04851]
- CACNA1F (100988624): voltage-dependent L-type calcium channel subunit alpha-1F isoform X1 [K04853]
- CACNA1S (100982136): voltage-dependent L-type calcium channel subunit alpha-1S [K04857]
- CACNA2D1 (100982794): voltage-dependent calcium channel subunit alpha-2/delta-1 isoform X1 [K04858]
- CACNA2D2 (100995074): voltage-dependent calcium channel subunit alpha-2/delta-2 isoform X9 [K04859]
- CACNA2D3 (100972163): voltage-dependent calcium channel subunit alpha-2/delta-3 isoform X1 [K04860]
- CACNA2D4 (100973190): voltage-dependent calcium channel subunit alpha-2/delta-4 isoform X2 [K04861]
- CACNB1 (100993307): voltage-dependent L-type calcium channel subunit beta-1 isoform X1 [K04862]
- CACNB2 (100977977): voltage-dependent L-type calcium channel subunit beta-2 isoform X5 [K04863]
- CACNB3 (100992015): voltage-dependent L-type calcium channel subunit beta-3 isoform X2 [K04864]
- CACNB4 (100976785): voltage-dependent L-type calcium channel subunit beta-4 isoform X1 [K04865]
- CACNG1 (100992843): voltage-dependent calcium channel gamma-1 subunit [K04866]
- CACNG2 (100987025): voltage-dependent calcium channel gamma-2 subunit isoform X1 [K04867]
- CACNG3 (100991255): voltage-dependent calcium channel gamma-3 [K04868]
- CACNG4 (103782707): voltage-dependent calcium channel gamma-4 subunit [K04869]
- CACNG5 (100992487): voltage-dependent calcium channel gamma-5 subunit isoform X2 [K04870]
- CACNG6 (100990928): voltage-dependent calcium channel gamma-6 subunit isoform X1 [K04871]
- CACNG7 (100978348): voltage-dependent calcium channel gamma-7 [K04872]
- CACNG8 (100990603): voltage-dependent calcium channel gamma-8 subunit [K04873]
- RYR2 (100974705): ryanodine receptor 2 isoform X4 [K04962]
- IGF1 (100982978): insulin-like growth factor I isoform X1 [K05459]
- LAMA1 (100990839): laminin subunit alpha-1 isoform X2 [K05637]
- LAMA2 (100995714): laminin subunit alpha-2 [K05637]
- ACTG1 (100970542): actin, cytoplasmic 2 [K05692]
- 100987964: LOW QUALITY PROTEIN: actin-like [K05692]
- 100990579: actin, cytoplasmic 1 [K05692]
- 103784606: actin, alpha skeletal muscle-like [K05692]
- ACTB (129398212): actin, cytoplasmic 1 [K05692]
- ITGB1 (100992059): integrin beta-1 [K05719]
- SLC8A1 (100969645): sodium/calcium exchanger 1 isoform X2 [K05849]
- SLC8A2 (100980273): sodium/calcium exchanger 2 isoform X3 [K05849]
- SLC8A3 (100986811): sodium/calcium exchanger 3 isoform X3 [K05849]
- PLN (100973367): cardiac phospholamban [K05852]
- ATP2A2 (100979248): sarcoplasmic/endoplasmic reticulum calcium ATPase 2 isoform X1 [K05853; EC 7.2.2.10]
- ATP2A3 (100987290): sarcoplasmic/endoplasmic reticulum calcium ATPase 3 [K05853; EC 7.2.2.10]
- ATP2A1 (103787182): sarcoplasmic/endoplasmic reticulum calcium ATPase 1 isoform X1 [K05853; EC 7.2.2.10]
- TNNC1 (100984453): troponin C, slow skeletal and cardiac muscles [K05865]
- DAG1 (100987680): dystroglycan 1 [K06265]
- ITGA2B (100991197): integrin alpha-IIb [K06476]
- ITGA1 (100978092): integrin alpha-1 [K06480]
- ITGA2 (100978441): integrin alpha-2 [K06481]
- ITGA3 (100993709): integrin alpha-3 isoform X2 [K06482]
- ITGA4 (100983460): integrin alpha-4 [K06483]
- ITGA5 (100968295): integrin alpha-5 [K06484]
- ITGA6 (100967602): integrin alpha-6 isoform X1 [K06485]
- ITGAV (100975589): integrin alpha-V isoform X1 [K06487]
- ITGB3 (100974497): integrin beta-3 isoform X1 [K06493]
- ITGB4 (100986193): integrin beta-4 isoform X4 [K06525]
- ITGA7 (100986603): integrin alpha-7 isoform X3 [K06583]
- ITGA8 (100967547): integrin alpha-8 isoform X2 [K06584]
- ITGA9 (100994889): integrin alpha-9 isoform X1 [K06585]
- ITGA10 (100967359): integrin alpha-10 isoform X2 [K06586]
- ITGA11 (100993366): integrin alpha-11 isoform X2 [K06587]
- ITGB5 (100979758): integrin beta-5 [K06588]
- ITGB6 (100987022): integrin beta-6 isoform X2 [K06589]
- ITGB7 (100989804): integrin beta-7 isoform X1 [K06590]
- ITGB8 (100970723): integrin beta-8 isoform X2 [K06591]
- 100970186: putative V-set and immunoglobulin domain-containing-like protein IGHV4OR15-8 [K06856]
- 100979030: putative V-set and immunoglobulin domain-containing-like protein IGHV1OR21-1 [K06856]
- 100983622: Ig heavy chain Mem5-like [K06856]
- 100989153: putative V-set and immunoglobulin domain-containing-like protein IGHV4OR15-8 [K06856]
- 103785315: putative V-set and immunoglobulin domain-containing-like protein IGHV4OR15-8 [K06856]
- 103785316: putative V-set and immunoglobulin domain-containing-like protein IGHV4OR15-8 [K06856]
- 117975722: uncharacterized protein LOC117975722 [K06856]
- 117975725: uncharacterized protein LOC117975725 [K06856]
- DES (100970680): desmin [K07610]
- ADCY1 (100984585): adenylate cyclase type 1 isoform X1 [K08041; EC 4.6.1.1]
- ADCY2 (100992014): adenylate cyclase type 2 isoform X1 [K08042; EC 4.6.1.1]
- ADCY3 (100995134): adenylate cyclase type 3 isoform X4 [K08043; EC 4.6.1.1]
- ADCY4 (100978200): adenylate cyclase type 4 isoform X2 [K08044; EC 4.6.1.1]
- ADCY5 (100989177): adenylate cyclase type 5 isoform X1 [K08045; EC 4.6.1.1]
- ADCY6 (100991116): adenylate cyclase type 6 isoform X1 [K08046; EC 4.6.1.1]
- ADCY7 (100984225): adenylate cyclase type 7 isoform X1 [K08047; EC 4.6.1.1]
- ADCY8 (100994715): adenylate cyclase type 8 isoform X1 [K08048; EC 4.6.1.1]
- ADCY9 (100972356): adenylate cyclase type 9 isoform X2 [K08049; EC 4.6.1.1]
- TPM3 (100977130): tropomyosin alpha-3 chain isoform X2 [K09290]
- 100979041: tropomyosin alpha-3 chain-like isoform X2 [K09290]
- 103786661: tropomyosin alpha-3 chain-like isoform X2 [K09290]
- AGT (100990550): angiotensinogen [K09821]
- MYL2 (100973169): myosin regulatory light chain 2, ventricular/cardiac muscle isoform [K10351]
- TPM1 (100995597): tropomyosin alpha-1 chain isoform X11 [K10373]
- TPM2 (100988547): tropomyosin beta chain isoform X2 [K10374]
- 100989077: tropomyosin alpha-4 chain-like [K10375]
- TPM4 (100993094): tropomyosin alpha-4 chain isoform X5 [K10375]
- 117975372: tropomyosin alpha-4 chain-like isoform X2 [K10375]
- TNNI3 (100987819): troponin I, cardiac muscle [K12044]
- TNNT2 (100978951): troponin T, cardiac muscle [K12045]
- 100987752: actin, alpha cardiac muscle 1 [K12314]
- SGCD (100977535): delta-sarcoglycan isoform X1 [K12563]
- SGCG (100982413): gamma-sarcoglycan isoform X1 [K12564]
- SGCA (100991384): alpha-sarcoglycan isoform X2 [K12565]
- SGCB (100978516): beta-sarcoglycan [K12566]
- TTN (100994495): titin isoform X1 [K12567; EC 2.7.11.1]
- MYBPC3 (100970200): myosin-binding protein C, cardiac-type isoform X1 [K12568]
- EMD (100980664): emerin [K12569]
- LMNA (100982001): lamin isoform X2 [K12641]
- MYL3 (100994049): myosin light chain 3 [K12749]
- CAV3 (100987875): caveolin-3 [K12959]
- NOS1 (100996089): nitric oxide synthase 1 isoform X1 [K13240; EC 1.14.13.39]
- TGFB1 (100980947): transforming growth factor beta-1 proprotein isoform X2 [K13375]
- TGFB2 (100985755): transforming growth factor beta-2 proprotein isoform X2 [K13376]
- TGFB3 (100990987): transforming growth factor beta-3 proprotein [K13377]
- MYH6 (100978192): myosin-6 [K17751]
- 100978529: myosin-7 [K17751]
- SSPN (100987755): sarcospan isoform X1 [K22194]
- SNTA1 (100993916): alpha-1-syntrophin isoform X1 [K24063]
- SNTB1 (100988919): beta-1-syntrophin [K24064]
- SNTB2 (117976271): beta-2-syntrophin [K24064]
- DTNA (100989003): dystrobrevin alpha isoform X1 [K26998]
- SGCE (100993659): epsilon-sarcoglycan isoform X3 [K27061]
- SGCZ (100987267): zeta-sarcoglycan [K27062]

Name of this pathway: Dilated cardiomyopathy - Pan paniscus (bonobo)
KEGG pathway pps05414
Class: Human Diseases > Cardiovascular disease
